KBase model GCF_000015265.1: Propanoate metabolism
Organism: Nocardioides sp. JS614
6 reactions and 5 genes.
The model file names no subsystems; reactions are grouped by the subsystem or pathway that their identifiers have in BiGG, VMH, KEGG or MetaCyc, so a group may be only a fragment of its pathway.

1. 2-Methyl-3-oxopropanoate:NAD+ oxidoreductase (CoA-propanoylating), EC 1.2.1.27
   NAD + CoA + 3-Oxo-2-methylpropanoate <=> NADH + CO2 + Propionyl-CoA  (cytosol)
   Genes: NOCA_RS24880

2. propanoyl-CoA:phosphate propanoyltransferase, EC 2.3.1.-, 2.3.1.222, 2.3.1.8
   Phosphate + Propionyl-CoA <=> CoA + Propionyl phosphate  (cytosol)
   Genes: NOCA_RS16445

3. ATP:propanoate phosphotransferase, EC 2.7.2.1, 2.7.2.15
   ATP + Propionate <=> ADP + Propionyl phosphate  (cytosol)
   Genes: NOCA_RS16440

4. Propanoate:CoA ligase (ADP-forming), EC 6.2.1.13
   ATP + CoA + Propionate <=> ADP + Phosphate + Propionyl-CoA  (cytosol)
   Genes: NOCA_RS05770 and NOCA_RS03155

5. ATP:propanoate adenylyltransferase, EC 6.2.1.1, 6.2.1.17
   PPi + Propionyladenylate => ATP + Propionate  (cytosol)
   Genes: NOCA_RS05770 and NOCA_RS03155

6. Propionyladenylate:CoA propionyltransferase, EC 6.2.1.1, 6.2.1.17
   CoA + Propionyladenylate => AMP + H+ + Propionyl-CoA  (cytosol)
   Genes: NOCA_RS05770 and NOCA_RS03155